MapMan bin: Chromatin organisation > DNA methylation > RNA-directed DNA methylation (RdDM) pathway > DNA methylation accessory complex (DDR) > component DRD1
Species: Brassica rapa
Database: MapMan bin assignment (PLAZA 5.0)
Identifier: 12.5.1.14.1
Parent bin: Chromatin organisation > DNA methylation > RNA-directed DNA methylation (RdDM) pathway > DNA methylation accessory complex (DDR)

Genes assigned to this bin (2):
- BraA03t13708Z
- BraA04t18064Z
